Folate biosynthesis in Azospirillum brasilense Sp 7

Genome GCF_001315015.1 (Alphaproteobacteria); 6 of 9 orthologous groups present.

- FolE, GTP cyclohydrolase I (COG0302; EC 3.5.4.16): AMK58_RS01675 (WP_059398525.1, 229 aa), AMK58_RS01695 (WP_035669512.1, 221 aa)
- FolB, Dihydroneopterin aldolase (COG1539; EC 4.1.2.25): AMK58_RS17160 (WP_211105247.1, 135 aa), AMK58_RS19380 (WP_236778243.1, 127 aa), AMK58_RS22430 (WP_035680384.1, 144 aa)
- FolK, 7,8-dihydro-6-hydroxymethylpterin-pyrophosphokinase (COG0801; EC 2.7.6.3): AMK58_RS17165 (WP_035676172.1, 168 aa)
- FolP, Dihydropteroate synthase (COG0294; EC 2.5.1.15): AMK58_RS05985 (WP_035672958.1, 386 aa), AMK58_RS22420 (WP_035680382.1, 455 aa)
- FolC, Folylpolyglutamate synthase/Dihydrofolate synthase (COG0285; EC 6.3.2.12;EC 6.3.2.17): AMK58_RS01645 (WP_035669528.1, 432 aa)
- FolA, Dihydrofolate reductase (COG0262; EC 1.5.1.3): AMK58_RS13810 (WP_035670618.1, 168 aa)
Not found in this genome: FolE2 (COG1469), NIF3 (COG0327), PhoA (COG1785)
